Organism: Wenyingzhuangia fucanilytica CZ1127, genome GCF_001697185.1 (Bacteroidota); 17 of 23 orthologous groups of one pathway present.

- AroGA, 3-deoxy-D-arabino-heptulosonate 7-phosphate (DAHP) synthase (COG2876; EC 2.5.1.54): AXE80_RS01170 (WP_068824088.1, 360 aa)
- AroB, 3-dehydroquinate synthetase (COG0337; EC 4.2.3.4): AXE80_RS06535 (WP_068825579.1, 353 aa)
- AroQ, 3-dehydroquinate dehydratase (COG0757; EC 4.2.1.10): AXE80_RS08525 (WP_068826312.1, 138 aa)
- AroE, Shikimate 5-dehydrogenase (COG0169; EC 1.1.1.25): AXE80_RS02060 (WP_068824246.1, 247 aa)
- AroK, Shikimate kinase (COG0703; EC 2.7.1.71): AXE80_RS02975 (WP_068824410.1, 169 aa)
- AroA, 5-enolpyruvylshikimate-3-phosphate synthase (COG0128; EC 2.5.1.19): AXE80_RS12260 (WP_068827753.1, 409 aa)
- AroC, Chorismate synthase (COG0082; EC 4.2.3.5): AXE80_RS10250 (WP_068826958.1, 353 aa)
- PheA, Chorismate mutase (COG1605; EC 5.4.99.5): AXE80_RS01170 (WP_068824088.1, 360 aa)
- PheA2, Prephenate dehydratase (COG0077; EC 4.2.1.51): AXE80_RS01155 (WP_068824086.1, 271 aa)
- TyrA, Prephenate dehydrogenase (COG0287; EC 1.3.1.12): AXE80_RS01165 (WP_068824087.1, 282 aa)
- TrpE, Anthranilate/para-aminobenzoate synthases component I (COG0147): AXE80_RS00580 (WP_068823983.1, 464 aa), AXE80_RS12065 (WP_068827669.1, 427 aa)
- PabA, Anthranilate/para-aminobenzoate synthase component II (glutamine amidotransferase) (COG0512): AXE80_RS00585 (WP_068823984.1, 197 aa)
- TrpD, Anthranilate phosphoribosyltransferase glycosyltransferase domain (COG0547; EC 2.4.2.18): AXE80_RS00590 (WP_068823985.1, 329 aa)
- TrpF, Phosphoribosylanthranilate isomerase (COG0135; EC 5.3.1.24): AXE80_RS00600 (WP_237340617.1, 209 aa)
- TrpC, Indole-3-glycerol phosphate synthase (COG0134; EC 4.1.1.48): AXE80_RS00595 (WP_068823986.1, 260 aa)
- TrpA, Tryptophan synthase alpha chain (COG0159; EC 4.2.1.20): AXE80_RS00610 (WP_068823988.1, 255 aa)
- TrpB, Tryptophan synthase beta chain (COG0133; EC 4.2.1.20): AXE80_RS00605 (WP_068823987.1, 401 aa)
Not found in this genome: AroG1 (COG0722), AroG2 (COG3200), AroD (COG0710), AroK2 (COG1685), AroH (COG4401), TrpB2 (COG1350)

Pathway or system: Aromatic amino acid biosynthesis.
